A KEGG organism pathway
Organism: Actinocatenispora thailandica (Prokaryotes > Bacteria > Actinomycetota > Actinocatenispora)
Genes are placed on KEGG's reference pathway by orthology. The organism may not use every step.

## Reactions
- Formaldehyde => Formate. Formaldehyde + NAD+ + H2O <=> Formate + NADH + H+ (R00604, EC 1.2.1.46). Catalysed by glutathione-independent formaldehyde dehydrogenase: Athai_16300.
- 2-Chloroethanol => Chloroacetaldehyde. 2-Chloroethanol + 2 Ferricytochrome c <=> Chloroacetaldehyde + 2 Ferrocytochrome c + 2 H+ (R05285, EC 1.1.2.8). Catalysed by alcohol dehydrogenase (cytochrome c): Athai_07040.
- Chloroacetaldehyde => Chloroacetic acid. Chloroacetaldehyde + NAD+ + H2O <=> Chloroacetic acid + NADH + H+ (R05286, EC 1.2.1.3). Catalysed by aldehyde dehydrogenase (NAD+): Athai_06250.
- Chloroacetic acid => Glycolate. Chloroacetic acid + H2O <=> Glycolate + Hydrochloric acid (R05287, EC 3.8.1.3). Catalysed by haloacetate dehalogenase: Athai_09550.
- trans-3-Chloro-2-propene-1-ol => trans-3-Chloroallyl aldehyde. trans-3-Chloro-2-propene-1-ol + NAD+ <=> trans-3-Chloroallyl aldehyde + NADH + H+ (R05233, EC 1.1.1.1). Catalysed by alcohol dehydrogenase, propanol-preferring: adh_1 (Athai_29480).
- trans-3-Chloroallyl aldehyde => trans-3-Chloroacrylic acid. trans-3-Chloroallyl aldehyde + H2O <=> trans-3-Chloroacrylic acid + 2 H+ (R05237, EC 1.2.1.3). Catalysed by aldehyde dehydrogenase (NAD+): Athai_06250.
- cis-3-Chloro-2-propene-1-ol => cis-3-Chloroallyl aldehyde. cis-3-Chloro-2-propene-1-ol + NAD+ <=> cis-3-Chloroallyl aldehyde + NADH + H+ (R05234, EC 1.1.1.1). Catalysed by alcohol dehydrogenase, propanol-preferring: adh_1.
- cis-3-Chloroallyl aldehyde => cis-3-Chloroacrylic acid. cis-3-Chloroallyl aldehyde + H2O <=> cis-3-Chloroacrylic acid + 2 H+ (R05238, EC 1.2.1.3). Catalysed by aldehyde dehydrogenase (NAD+): Athai_06250.

The pathway described above: Chloroalkane and chloroalkene degradation - Actinocatenispora thailandica
KEGG pathway atl00625
Class: Metabolism > Xenobiotics biodegradation and metabolism
